MAPK signaling pathway - yeast - Marasmius oreades (fairy-ring mushroom)
KEGG pathway more04011
Organism: Marasmius oreades (fairy-ring mushroom) (Eukaryotes > Fungi > Basidiomycetes > Agaricomycetes)
Genes are placed on KEGG's reference pathway by orthology. The organism may not use every step.
Class: Environmental Information Processing > Signal transduction

[Interactions and regulation (reference wiring, genes placed by orthology)]
- CKI1/E1B28_011534 inhibits E1B28_003488 group (E1B28_003488, E1B28_003489, E1B28_003490, E1B28_003503, E1B28_008026, E1B28_013332) by phosphorylation.
- E1B28_003488 group activates E1B28_002950/E1B28_008322/E1B28_013679.
- E1B28_002950/E1B28_008322/E1B28_013679 dissociates from the complex of GG1_1/GG1_2 + E1B28_001642.
- The complex of GG1_1/GG1_2 + E1B28_001642 activates the complex of E1B28_007370 + E1B28_003551.
- E1B28_008631/E1B28_012375 inhibits E1B28_003488 group by ubiquitination.
- E1B28_004017 inhibits E1B28_002950/E1B28_008322/E1B28_013679.
- E1B28_000810 inhibits CDC42.
- CDC42 activates the complex of E1B28_007370 + E1B28_003551 and E1B28_008581.
- E1B28_004083 binds CDC42, the complex of E1B28_007370 + E1B28_003551 and E1B28_007587/E1B28_010125/E1B28_011806.
- E1B28_007587/E1B28_010125/E1B28_011806 activates CDC42.
- E1B28_007370 activates E1B28_008848 by phosphorylation.
- E1B28_008848 activates E1B28_012108/E1B28_013038 by phosphorylation.
- E1B28_012108/E1B28_013038 activates E1B28_003268/E1B28_005596 by phosphorylation.
- E1B28_003268/E1B28_005596 activates E1B28_008581 and E1B28_001941/E1B28_003443 by phosphorylation.
- E1B28_001941/E1B28_003443 binds E1B28_012344.
- E1B28_007398 binds E1B28_008848.
- E1B28_012493 inhibits E1B28_003268/E1B28_005596 by dephosphorylation.
- E1B28_007637/E1B28_011258 activates E1B28_012920.
- E1B28_012920 activates E1B28_012266 and E1B28_008581.
- E1B28_011028 inhibits E1B28_012920.
- CDC42 activates the complex of E1B28_003551 + E1B28_007370.
- CDC42 binds E1B28_007398.
- The complex of E1B28_003551 + E1B28_007370 activates E1B28_008848 by phosphorylation.
- CDC42 activates E1B28_007370.
- E1B28_007398 activates E1B28_008848.

[Genes]
- E1B28_003488 (66072564): uncharacterized protein [K04627]
- E1B28_003489 (66072565): uncharacterized protein [K04627]
- E1B28_003490 (66072566): uncharacterized protein [K04627]
- E1B28_003503 (66072579): uncharacterized protein [K04627]
- E1B28_008026 (66077102): uncharacterized protein [K04627]
- E1B28_013332 (66082407): uncharacterized protein [K04627]
- CKI1 (66078003): bifunctional choline kinase/ethanolamine kinase cki1 [K02218; EC 2.7.11.1]
- E1B28_011534 (66080609): uncharacterized protein [K02218; EC 2.7.11.1]
- E1B28_008631 (66077707): uncharacterized protein [K10591; EC 2.3.2.26]
- E1B28_012375 (66081450): uncharacterized protein [K10591; EC 2.3.2.26]
- E1B28_002950 (66072026): uncharacterized protein [K19860]
- E1B28_008322 (66077398): uncharacterized protein [K19860]
- E1B28_013679 (66082754): uncharacterized protein [K19860]
- E1B28_001642 (66070718): uncharacterized protein [K04536]
- GG1_1 (66078017): Guanine nucleotide-binding protein subunit gamma 1 [K07973]
- GG1_2 (66078019): Guanine nucleotide-binding protein subunit gamma 1 [K07973]
- E1B28_004017 (66073093): uncharacterized protein [K19838]
- E1B28_007587 (66076663): uncharacterized protein [K11236]
- E1B28_010125 (66079201): uncharacterized protein [K11236]
- E1B28_011806 (66080881): uncharacterized protein [K11236]
- CDC42 (66071491): Rho GTPase [K04393]
- E1B28_000810 (66069886): uncharacterized protein [K19839]
- E1B28_004083 (66073159): uncharacterized protein [K11237]
- E1B28_007370 (66076446): uncharacterized protein [K04409; EC 2.7.11.1]
- E1B28_003551 (66072627): uncharacterized protein [K19833; EC 2.7.11.1]
- E1B28_008581 (66077657): uncharacterized protein [K11238]
- E1B28_008848 (66077924): uncharacterized protein [K11228; EC 2.7.11.25]
- E1B28_007398 (66076474): uncharacterized protein [K19841]
- E1B28_012108 (66081183): uncharacterized protein [K11226; EC 2.7.12.2]
- E1B28_013038 (66082113): uncharacterized protein [K11226; EC 2.7.12.2]
- E1B28_003268 (66072344): uncharacterized protein [K04371; EC 2.7.11.24]
- E1B28_005596 (66074672): uncharacterized protein [K04371; EC 2.7.11.24]
- E1B28_012493 (66081568): uncharacterized protein [K19806; EC 3.1.3.48]
- E1B28_001941 (66071017): uncharacterized protein [K11215]
- E1B28_003443 (66072519): uncharacterized protein [K11215]
- E1B28_012344 (66081419): uncharacterized protein [K12412]
- E1B28_013326 (66082401): uncharacterized protein [K04563; EC 2.7.11.22]
- E1B28_007637 (66076713): uncharacterized protein [K19842]
- E1B28_011258 (66080333): uncharacterized protein [K19842]
- E1B28_009114 (66078190): uncharacterized protein [K00888; EC 2.7.1.67]
- E1B28_006230 (66075306): uncharacterized protein [K00889; EC 2.7.1.68]
- E1B28_012920 (66081995): uncharacterized protein [K04513]
- E1B28_011028 (66080103): uncharacterized protein [K19845]
- E1B28_012266 (66081341): uncharacterized protein [K02677; EC 2.7.11.13]
